One subsystem of 2021364.4 (emmamglass/Gardnerella_Pangenome), a genome-scale metabolic model of Bifidobacteriaceae bacterium N170: 6 reactions and 9 genes.
The model file names no subsystems; reactions are grouped by the subsystem or pathway that their identifiers have in BiGG, VMH, KEGG or MetaCyc, so a group may be only a fragment of its pathway.
Identifiers like lrs:PX52LOC_03356 are KEGG genes, often of other species, which seem to stand in for this genome's matching genes.

1. Galactan Galactohydrolase, EC 3.2.1.145, 3.2.1.23
   H2O -> beta D-Galactose  (cytosol)
   Genes: lrs:PX52LOC_03356 or arh:AHiyo8_44430

2. Lactose galactohydrolase, EC 3.2.1.108
   beta-Lactose + H2O <-> beta D-Galactose + ALPHA-D-GLUCOSE  (cytosol)
   Genes: lrs:PX52LOC_03356

3. Sucrose Alpha-Glucohydrolase, EC 3.2.1.10, 3.2.1.20, 3.2.1.26
   Sucrose + H2O <-> D-Fructose + ALPHA-D-GLUCOSE  (cytosol)
   Genes: gvh:HMPREF9231_0082 or gwc:GWCH70_0704

4. 4-epimerase, EC 5.1.3.2
   UDP-glucose <-> UDP-galactose  (cytosol)
   Genes: con:TQ29_09885 or gva:HMPREF0424_1119

5. UDPglucose:alpha-D-galactose-1-phosphate uridylyltransferase, EC 2.7.7.12
   D-Galactose 1-phosphate + UDP-glucose <-> UDP-galactose + Glucose-1-phosphate  (cytosol)
   Genes: gvg:HMPREF0421_21097

6. UDP-D-galactopyranose furanomutase, EC 5.4.99.9
   UDP-galactose <-> UDP-D-galacto-1,4-furanose  (cytosol)
   Genes: gvg:HMPREF0421_20414 or lacy:A4V08_23345

Subsystem: Galactose metabolism